# PDGFC
Organism: Bos taurus

Receptors in cell-cell communication lists:
1. PDGFRA: listed by ConnectomeDB2025; inferred from the human pair; PMID 10806482, 11297552
2. PDGFRB: listed by ConnectomeDB2025; inferred from the human pair; PMID 19795151